Organism: Zea mays CML228
Source: MaizeGDB_E2P2_CML228 E2P2 pathway table (computationally predicted pathway/genome database)

Reactions in order:
1. (+)-dihydrokaempferol + NADPH + dioxygen => (+)-taxifolin + NADP+ + H2O (EC 1.14.13.21)
   no enzyme is linked to this step in the database
2. (+)-taxifolin + dioxygen + NADPH + H+ => (+)-dihydromyricetin + NADP+ + H2O (EC 1.14.13)
   no enzyme is linked to this step in the database
3. H+ + (2S)-eriodictyol + NADPH + dioxygen => (2S)-dihydrotricetin + NADP+ + H2O (EC 1.14.13.88)
   no enzyme is linked to this step in the database
4. (2S)-dihydrotricetin + 2-oxoglutarate + dioxygen => (+)-dihydromyricetin + succinate + CO2 (EC 1.14.11.9)
   enzyme: flavanone 3-dioxygenase, encoded by Zm00022ab001850, Zm00022ab021750, Zm00022ab039570, Zm00022ab042050, Zm00022ab052250, Zm00022ab067450, Zm00022ab067460, Zm00022ab067760, Zm00022ab069210, Zm00022ab073540, Zm00022ab177730, Zm00022ab203380, Zm00022ab438540
5. (+)-dihydromyricetin + NADPH + 2 H+ => (2R,3S,4S)-leucodelphinidin + NADP+ (EC 1.1.1.219)
   enzyme: dihydroflavanol 4-reductase, encoded by Zm00022ab038700, Zm00022ab159500, Zm00022ab160590, Zm00022ab177620, Zm00022ab193690, Zm00022ab228690, Zm00022ab275540, Zm00022ab365100, Zm00022ab393840
   follows step 2

Genes (22): Zm00022ab001850, Zm00022ab021750, Zm00022ab039570, Zm00022ab042050, Zm00022ab052250, Zm00022ab067450, Zm00022ab067460, Zm00022ab067760, Zm00022ab069210, Zm00022ab073540, Zm00022ab177730, Zm00022ab203380, Zm00022ab438540, Zm00022ab038700, Zm00022ab159500, Zm00022ab160590, Zm00022ab177620, Zm00022ab193690, Zm00022ab228690, Zm00022ab275540, Zm00022ab365100, Zm00022ab393840

This is the pathway leucodelphinidin biosynthesis

Identifier: PWY-5152
Pathway class: Leucoanthocyanidin (flavan-3,4-diols) Biosynthesis
Linked pathways: (+)-dihydrokaempferol -> flavonoid biosynthesis -> leucopelargonidin and leucocyanidin biosynthesis; (2S)-eriodictyol -> luteolin biosynthesis -> leucopelargonidin and leucocyanidin biosynthesis
Evidence in the reference record: experimental
References: PMID 12828368, 14719829, 11402179, 15587706, 11287230, 8232589, 10476065, 10567704, 10504566, 2154946, 12435592, 3293532, 9892710, 12452676, 11164576

Summary (from the reference record of this pathway):
General background: Leucodelphinidin is a colorless intermediate in the biosynthesis of the corresponding colored anthocyanin delphinidin 3-O-glucoside and derivatives thereof (anthocyanin biosynthesis (delphinidin 3-O-glucoside)) [PMID 12828368] [PMID 14719829]. Leucoanthocyanidins in general are compounds at a branch-point embedded in that metabolic sequence and represent an important regulatory point to feed a range of flavonoid subclasses of diverse biological properties [PMID 11402179]. The occurrence of delphinidin-type pigments in the plant kingdom has been found widespread, namely in plant families such as Gentianacea, Geraniacea, Orchidaceae and Solanacea. Special attention to explore the underlying pathways has been paid to the genus Petunia which is a widely-cultivated flowering plant with a broad range of flower colors [PMID 15587706]. Leucodelphinidin which has a trihydroxylated B-ring gives rise to anthocyanins adding blue colors to a broad variety of plants [PMID 11287230]. About the pathway: The dihydroflavonol central to leucodelphinidin biosynthesis and the delphinidin derived anthocyanins is dihydromyricetin. The complete, trifold hydroxylation of the flavonoid B-ring to form dihydromyricetin can be catalyzed via various intermediates, such as dihydrokaempferol, dihydroquercetin and eriodictyol. The most important enzyme involved in the B-ring hydroxylation is the flavonoid 3',5'-hydroxylase [PMID 8232589] [PMID 10476065] [PMID 10567704]. The enzyme may successively hydroxylate naringenin and dihydrokaempferol at the 3' and 5'-position to form 5,7,3',4',5'-pentahydroxyflavanone and dihyromyricetin, respectively. However, intermediate substrates already hydroxylated at the 3'-position such as dihydroquercetin and eriodictyol are also accepted by the enzyme for 5'-hydroxylation and may constitute a prerequisite for this step [PMID 10476065]. It has been demonstrated that a cytochrome b5, presumably involved in the regulation of the flavonoid 3',5'-hydroxylase activity is necessary for the full color development of 3',5'-hydroxylated pigments [PMID 9892710]. Other factors, namely copigments such as phenolic acids [PMID 12452676], flavones and flavonols [PMID 11164576] are also involved in the stability and increase of color intensity. The flavonoid 3'-hydroxylase and the flavanone 3β-hydroxylase are modifying enzymes of this pathway which either specifically hydroxylate the B-ring 3'-position [PMID 10504566] or catalyze the conversion of flavanones to dihydroflavonols [PMID 2154946]. Although experimental evidence on the conversion of pentahydroxyflavanone to dihydromyrcetin is still missing the reaction is believed to occur [PMID 8232589] [PMID 10567704] [PMID 11287230]. The discernible step in the biosynthetic route towards leucoanthocyanidins is the stereospecific reduction of (2R,3R)-dihydroflavonols carried out by dihydroflavonol 4-reductase (DFR). The enzyme generally exhibits a pronounced substrate specificity which determines a visible pattern of anthocyanins, catechins and proanthocyanidins indicative for certain species [PMID 12435592]. However, other species such as Dahlia variabilis possess DFR's that are able to use a broad varieties of substrates including the three dihydroflavonols [PMID 3293532].
